Organism: Paenibacillus silvestris. Proteins placed by automatic annotation (unreviewed entries).

Member: 3-hydroxyacyl-CoA dehydrogenase (EC 1.1.1.35). Genes: GQF01_34720 (A0A6L8VAH9)
  a (3S)-3-hydroxyacyl-CoA + NAD(+) = a 3-oxoacyl-CoA + NADH + H(+) [RHEA:22432]

Pathway: fatty acid beta-oxidation (lipid metabolism) in Paenibacillus silvestris.
